# Lysine biosynthesis - Trichoderma asperellum
KEGG pathway tasp00300
Organism: Trichoderma asperellum (Eukaryotes > Fungi > Ascomycetes > Sordariomycetes)
Projected from a reference pathway through KEGG orthologs, so not all of it need apply to this organism.
Class: Metabolism > Amino acid metabolism

## Lysine biosynthesis, AAA pathway, 2-oxoglutarate => 2-aminoadipate => lysine (module M00030, complete in this genome)
(1) 2-Oxoglutarate + Acetyl-CoA => (R)-2-Hydroxybutane-1,2,4-tricarboxylate. Acetyl-CoA + H2O + 2-Oxoglutarate <=> (R)-2-Hydroxybutane-1,2,4-tricarboxylate + CoA (R00271, EC 2.3.3.14). Catalysed by homocitrate synthase: LYS21 (36614917).
(2) (R)-2-Hydroxybutane-1,2,4-tricarboxylate <=> (Z)-But-1-ene-1,2,4-tricarboxylate. (R)-2-Hydroxybutane-1,2,4-tricarboxylate <=> (Z)-But-1-ene-1,2,4-tricarboxylate + H2O (R03444, EC 4.2.1.-). Catalysed by homoaconitase: TrAFT101_006980 (90966786).
(3) (Z)-But-1-ene-1,2,4-tricarboxylate <=> Homoisocitrate. Homoisocitrate <=> (Z)-But-1-ene-1,2,4-tricarboxylate + H2O (R04371, EC 4.2.1.36). Catalysed by homoaconitate hydratase: LYS4 (36612066).
(4) Homoisocitrate <=> 2-Oxoadipate. Homoisocitrate + NAD+ <=> 2-Oxoadipate + CO2 + NADH + H+ (R01934, EC 1.1.1.87). Catalysed by homoisocitrate dehydrogenase: LYS12 (36619307).
(5) 2-Oxoadipate <=> L-2-Aminoadipate. L-2-Aminoadipate + 2-Oxoglutarate <=> 2-Oxoadipate + L-Glutamate (R01939, EC 2.6.1.39). Catalysed by aromatic amino acid aminotransferase I / 2-aminoadipate transaminase: TrAFT101_000440 (36607505), TrAFT101_010894 (36609378), TrAFT101_003401 (36611538).
(6) L-2-Aminoadipate => L-2-Aminoadipate adenylate. L-2-Aminoadipate + ATP <=> L-2-Aminoadipate adenylate + Diphosphate (R03098, EC 1.2.1.95). Catalysed by L-2-aminoadipate reductase: TrAFT101_002608 (36607608).
(7) L-2-Aminoadipate adenylate => alpha-Aminoadipoyl-S-acyl enzyme. L-2-Aminoadipate adenylate + Holo-Lys2 <=> alpha-Aminoadipoyl-S-acyl enzyme + AMP (R04863, EC 1.2.1.95). Catalysed by L-2-aminoadipate reductase: TrAFT101_002608.
(8) alpha-Aminoadipoyl-S-acyl enzyme => L-2-Aminoadipate 6-semialdehyde. alpha-Aminoadipoyl-S-acyl enzyme + NADPH + H+ <=> L-2-Aminoadipate 6-semialdehyde + Holo-Lys2 + NADP+ (R04390, EC 1.2.1.95). Catalysed by L-2-aminoadipate reductase: TrAFT101_002608.
(9) L-2-Aminoadipate 6-semialdehyde <=> N6-(L-1,3-Dicarboxypropyl)-L-lysine. N6-(L-1,3-Dicarboxypropyl)-L-lysine + NADP+ + H2O <=> L-Glutamate + L-2-Aminoadipate 6-semialdehyde + NADPH + H+ (R02315, EC 1.5.1.10). Catalysed by saccharopine dehydrogenase (NADP+, L-glutamate forming): LYS3 (36619383).
(10) N6-(L-1,3-Dicarboxypropyl)-L-lysine <=> L-Lysine. N6-(L-1,3-Dicarboxypropyl)-L-lysine + NAD+ + H2O <=> L-Lysine + 2-Oxoglutarate + NADH + H+ (R00715, EC 1.5.1.7). Catalysed by saccharopine dehydrogenase (NAD+, L-lysine forming): TrAFT101_002745 (36607787).

## Further reactions
  L-Aspartate => 4-Phospho-L-aspartate. ATP + L-Aspartate <=> ADP + 4-Phospho-L-aspartate (R00480, EC 2.7.2.4). Catalysed by aspartate kinase: TrAFT101_009023 (36609754).
  4-Phospho-L-aspartate => L-Aspartate 4-semialdehyde. L-Aspartate 4-semialdehyde + Orthophosphate + NADP+ <=> 4-Phospho-L-aspartate + NADPH + H+ (R02291, EC 1.2.1.11). Catalysed by aspartate-semialdehyde dehydrogenase: TrAFT101_002526 (36611731).
  L-Aspartate 4-semialdehyde => (2S,4S)-4-Hydroxy-2,3,4,5-tetrahydrodipicolinate. L-Aspartate 4-semialdehyde + Pyruvate <=> (2S,4S)-4-Hydroxy-2,3,4,5-tetrahydrodipicolinate + H2O (R10147, EC 4.3.3.7). Catalysed by 4-hydroxy-tetrahydrodipicolinate synthase: TrAFT101_001868 (36617958).
  L-Homoserine <=> L-Aspartate 4-semialdehyde. L-Homoserine + NAD+ <=> L-Aspartate 4-semialdehyde + NADH + H+ (R01773, EC 1.1.1.3). Catalysed by homoserine dehydrogenase: TrAFT101_001435 (36616062).
  L-Homoserine <=> L-Aspartate 4-semialdehyde. L-Homoserine + NADP+ <=> L-Aspartate 4-semialdehyde + NADPH + H+ (R01775, EC 1.1.1.3). Catalysed by homoserine dehydrogenase: TrAFT101_001435.

## Modules complete in this genome
  Lysine biosynthesis, AAA pathway, 2-oxoglutarate => 2-aminoadipate => lysine (M00030)
  Lysine biosynthesis, 2-oxoglutarate => 2-oxoadipate (M00433)
